A KEGG organism pathway
Organism: Saimiri boliviensis boliviensis (Bolivian squirrel monkey) (Eukaryotes > Animals > Mammals > Primates)
Derived from the reference map by orthology, which does not show that the pathway is active here.

[Interactions and regulation (reference wiring, genes placed by orthology)]
Dopamine activates DRD1.
Amfetamine (INN) inhibits MAOB/101040195 [MAO].
PRKCA/PRKCB/PRKCG activates SLC6A3.
SLC6A3 binds STX1A.
L-Glutamate activates GRIN1 group (GRIN1, GRIN2A, GRIN2B, GRIN2C, GRIN2D, GRIN3A, GRIN3B) and GRIA1 group (GRIA1, GRIA2, GRIA3, GRIA4).
Calcium cation binds CALM3 group (CALM3, CALML4, CALML3, CALML5, CALML6, CALM2, CALM1, 101031785 [CALM]).
CALM3 group activates CAMK2G group (CAMK2G, CAMK2D, CAMK2A, CAMK2B, CAMK4, 101041781 [CAMK2]).
CAMK2G group activates CREB1 group (CREB1, ATF2, ATF4, CREB3L3, CREB3L4, CREB3L2, CREB3L1, CREB3, CREB5, ATF6B).
CREB1 group induces expression of PDYN, ARC and FOS.
Amfetamine (INN) activates TH.
Amfetamine (INN) activates CAMK2D group (CAMK2G, CAMK2D, CAMK2A, CAMK2B, 101041781 [CAMK2]).
CAMK2D group activates SLC6A3.
DRD1 activates GNAS/104652116 [GNAS].
GNAS/104652116 [GNAS] activates ADCY5.
ADCY5 activates 3',5'-Cyclic AMP.
3',5'-Cyclic AMP activates PRKACA group (PRKACA, PRKACG, PRKACB, 101034152 [PKA]).
PRKACA group activates GRIA1 group, GRIN1 group and CACNA1C/CACNA1D by phosphorylation.
PPP1R1B inhibits PPP1CB group (PPP1CB, PPP1CA, PPP1CC, 101030626 [PPP1C]).
PPP1CB group inhibits CREB1 group by dephosphorylation.
CALM3 group activates PPP3CB group (PPP3CB, PPP3CA, PPP3CC, PPP3R2, PPP3R1).
CREB1 group induces expression of FOSB.
FOSB binds JUN, SIRT1 and HDAC1/HDAC2.
FOSB represses expression of FOS.
SIRT1 represses expression of FOS.
HDAC1/HDAC2 represses expression of FOS.

[Genes]
MAOB (101027505): monoamine oxidase [K00274; EC 1.4.3.4]
101040195: monoamine oxidase [K00274; EC 1.4.3.4]
TH (101037795): tyrosine 3-monooxygenase [K00501; EC 1.14.16.2]
DDC (101040684): aromatic-L-amino-acid decarboxylase [K01593; EC 4.1.1.28, 4.1.1.105]
CALM3 (101029957): calmodulin [K02183]
101031785: calmodulin-alpha-like [K02183]
CALML4 (101036413): LOW QUALITY PROTEIN: calmodulin-like protein 4 [K02183]
CALML3 (101039332): calmodulin-like protein 3 [K02183]
CALML5 (101039863): calmodulin-like protein 5 [K02183]
CALML6 (101041174): calmodulin-like protein 6 isoform X2 [K02183]
CALM2 (101047982): calmodulin [K02183]
CALM1 (101049022): LOW QUALITY PROTEIN: calmodulin [K02183]
PRKCA (101046010): protein kinase C alpha type isoform X1 [K02677; EC 2.7.11.13]
DRD1 (101036344): D(1A) dopamine receptor [K04144]
101034152: cAMP-dependent protein kinase catalytic subunit gamma-like [K04345; EC 2.7.11.11]
PRKACA (101036705): cAMP-dependent protein kinase catalytic subunit alpha isoform X1 [K04345; EC 2.7.11.11]
PRKACG (101043989): cAMP-dependent protein kinase catalytic subunit gamma isoform X1 [K04345; EC 2.7.11.11]
PRKACB (101047300): cAMP-dependent protein kinase catalytic subunit beta isoform X1 [K04345; EC 2.7.11.11]
PPP3CB (101032266): serine/threonine-protein phosphatase 2B catalytic subunit beta isoform isoform X1 [K04348; EC 3.1.3.16]
PPP3CA (101035788): serine/threonine-protein phosphatase 2B catalytic subunit alpha isoform isoform X1 [K04348; EC 3.1.3.16]
PPP3CC (101045514): serine/threonine-protein phosphatase 2B catalytic subunit gamma isoform isoform X4 [K04348; EC 3.1.3.16]
ATF4 (101034435): cyclic AMP-dependent transcription factor ATF-4 [K04374]
FOS (101046701): proto-oncogene c-Fos [K04379]
JUN (101043809): transcription factor AP-1 [K04448]
ATF2 (101035834): cyclic AMP-dependent transcription factor ATF-2 isoform X1 [K04450]
CAMK2G (101031635): calcium/calmodulin-dependent protein kinase type II subunit gamma [K04515; EC 2.7.11.17]
CAMK2D (101038342): calcium/calmodulin-dependent protein kinase type II subunit delta isoform X10 [K04515; EC 2.7.11.17]
CAMK2A (101041452): calcium/calmodulin-dependent protein kinase type II subunit alpha isoform X1 [K04515; EC 2.7.11.17]
101041781: LOW QUALITY PROTEIN: calcium/calmodulin-dependent protein kinase type II delta chain-like [K04515; EC 2.7.11.17]
CAMK2B (101052251): calcium/calmodulin-dependent protein kinase type II subunit beta [K04515; EC 2.7.11.17]
STX1A (101030442): syntaxin-1A [K04560]
GNAS (101043452): guanine nucleotide-binding protein G(s) subunit alpha isoforms XLas isoform X1 [K04632]
104652116: neuroendocrine secretory protein 55 [K04632]
CACNA1C (101040048): voltage-dependent L-type calcium channel subunit alpha-1C isoform X1 [K04850]
CACNA1D (101043152): voltage-dependent L-type calcium channel subunit alpha-1D isoform X1 [K04851]
SLC6A3 (101032424): sodium-dependent dopamine transporter [K05036]
GRIA1 (101028413): glutamate receptor 1 isoform X2 [K05197]
GRIA2 (101037380): glutamate receptor 2 isoform X1 [K05198]
GRIA3 (101030124): glutamate receptor 3 isoform X2 [K05199]
GRIA4 (101047430): glutamate receptor 4 isoform X1 [K05200]
GRIN1 (101054145): glutamate receptor ionotropic, NMDA 1 [K05208]
GRIN2A (101030380): glutamate receptor ionotropic, NMDA 2A isoform X1 [K05209]
GRIN2B (101036659): glutamate receptor ionotropic, NMDA 2B [K05210]
GRIN2C (101040894): glutamate receptor ionotropic, NMDA 2C [K05211]
GRIN2D (101036810): glutamate receptor ionotropic, NMDA 2D [K05212]
GRIN3A (101039341): glutamate receptor ionotropic, NMDA 3A [K05213]
GRIN3B (101032406): glutamate receptor ionotropic, NMDA 3B [K05214]
CAMK4 (101053463): calcium/calmodulin-dependent protein kinase type IV [K05869; EC 2.7.11.17]
CREB1 (101034085): cyclic AMP-responsive element-binding protein 1 isoform X1 [K05870]
HDAC1 (101039964): histone deacetylase 1 [K06067; EC 3.5.1.98]
HDAC2 (101041477): histone deacetylase 2 [K06067; EC 3.5.1.98]
PPP3R2 (101039659): calcineurin subunit B type 2 [K06268]
PPP3R1 (104650539): calcineurin subunit B type 1 [K06268]
101030626: serine/threonine-protein phosphatase PP1-alpha catalytic subunit [K06269; EC 3.1.3.16]
PPP1CB (101048398): serine/threonine-protein phosphatase PP1-beta catalytic subunit [K06269; EC 3.1.3.16]
PPP1CA (101048497): serine/threonine-protein phosphatase PP1-alpha catalytic subunit [K06269; EC 3.1.3.16]
PPP1CC (101050671): serine/threonine-protein phosphatase PP1-gamma catalytic subunit [K06269; EC 3.1.3.16]
ADCY5 (101049747): adenylate cyclase type 5 isoform X1 [K08045; EC 4.6.1.1]
SLC18A2 (101044005): synaptic vesicular amine transporter [K08155]
SLC18A1 (101050367): chromaffin granule amine transporter isoform X1 [K08155]
FOSB (101048707): protein fosB isoform X2 [K09029]
CREB5 (101054090): cyclic AMP-responsive element-binding protein 5 isoform X1 [K09047]
CREB3L3 (101036473): cyclic AMP-responsive element-binding protein 3-like protein 3 isoform X1 [K09048]
CREB3L4 (101041199): cyclic AMP-responsive element-binding protein 3-like protein 4 isoform X4 [K09048]
CREB3L2 (101042795): cyclic AMP-responsive element-binding protein 3-like protein 2 isoform X1 [K09048]
CREB3L1 (101044974): cyclic AMP-responsive element-binding protein 3-like protein 1 [K09048]
CREB3 (101052885): cyclic AMP-responsive element-binding protein 3 [K09048]
ATF6B (101047355): LOW QUALITY PROTEIN: cyclic AMP-dependent transcription factor ATF-6 beta [K09049]
SIRT1 (101029573): NAD-dependent protein deacetylase sirtuin-1 isoform X1 [K11411; EC 2.3.1.286]
PPP1R1B (101045665): protein phosphatase 1 regulatory subunit 1B [K15494]
PDYN (101047219): proenkephalin-B [K15840]
ARC (101036184): activity-regulated cytoskeleton-associated protein [K15867]
PRKCB (101039384): protein kinase C beta type isoform X1 [K19662; EC 2.7.11.13]
PRKCG (101032613): protein kinase C gamma type [K19663; EC 2.7.11.13]

Name of this pathway: Amphetamine addiction - Saimiri boliviensis boliviensis (Bolivian squirrel monkey)
KEGG pathway sbq05031
Class: Human Diseases > Substance dependence
